DUMP biosynthesis in Pseudoclavibacter terrae

Class: Pyrimidine metabolism. Proteins placed by automatic annotation (unreviewed entries).

Sub-pathway: dUMP from dCTP
Step 1 of 1: dCTP deaminase (dUMP-forming) (EC 3.5.4.30). Genes: dcd (F8O03_10100, A0A7J5B248)
  dCTP + 2 H2O = dUMP + NH4(+) + diphosphate [RHEA:19205]

Sub-pathway: dUMP from dCTP (dUTP route)
Step 2 of 2: dUTP diphosphatase (EC 3.6.1.23). Genes: dut (F8O03_09085, A0A7J5B509)
  dUTP + H2O = dUMP + diphosphate + H(+) [RHEA:10248]
